Organism: Pigmentibacter JX0631, genome GCF_029873255.1 (Bdellovibrionota); 3 of 10 orthologous groups of one pathway present.

- AcoB, Pyruvate/2-oxoglutarate/acetoin dehydrogenase complex, dehydrogenase (E1) component, beta subunit (COG0022; EC 1.2.4.1): QEJ31_RS00025 (WP_280591619.1, 833 aa), QEJ31_RS12330 (WP_280590528.1, 325 aa)
- AceF, Pyruvate/2-oxoglutarate dehydrogenase complex, dihydrolipoamide acyltransferase (E2) component (COG0508; EC 2.3.1.12): QEJ31_RS12335 (WP_280590530.1, 419 aa), QEJ31_RS13665 (WP_280590951.1, 429 aa)
- AcoA, TPP-dependent pyruvate or acetoin dehydrogenase subunit alpha (COG1071; EC 1.2.4.1): QEJ31_RS00025 (WP_280591619.1, 833 aa), QEJ31_RS12325 (WP_280590526.1, 322 aa)
Not found in this genome: PorA (COG0674), PorB (COG1013), PorG (COG1014), PorD (COG1144), PflD (COG1882), AceE (COG2609), PDC1 (COG3961)

Pathway or system: Pyruvate oxidation.
